Heparan sulfate biosynthesis in Varanus komodoensis

Class: Glycan metabolism. Proteins placed by automatic annotation (unreviewed entries).

Member: [heparan sulfate]-glucosamine N-sulfotransferase (EC 2.8.2.8). Genes: NDST1 (A0A8D2J4X8)
  alpha-D-glucosaminyl-[heparan sulfate](n) + 3'-phosphoadenylyl sulfate = N-sulfo-alpha-D-glucosaminyl-[heparan sulfate](n) + adenosine 3',5'-bisphosphate + 2 H(+) [RHEA:21980]
Member: protein xylosyltransferase (EC 2.4.2.26). Genes: ENSVKKG00000007110.1 (A0A8D2JC46), ENSVKKG00000014550.1 (A0A8D2LHJ4)
  L-seryl-[protein] + UDP-alpha-D-xylose = 3-O-(beta-D-xylosyl)-L-seryl-[protein] + UDP + H(+) [RHEA:50192]
Other members. Genes: NDST2 (A0A8D2IP19), LOC123023103 (A0A8D2L7M7), LOC123022822 (A0A8D2L8W2)
